Organism: Buttiauxella brennerae ATCC 51605. Proteins placed by automatic annotation (unreviewed entries).

Member: UDP-N-acetylglucosamine diphosphorylase (EC 2.7.7.23); glucosamine-1-phosphate N-acetyltransferase (EC 2.3.1.157). Genes: glmU (M975_3787, A0A1B7IGR9)
  N-acetyl-alpha-D-glucosamine 1-phosphate + UTP + H(+) = UDP-N-acetyl-alpha-D-glucosamine + diphosphate [RHEA:13509]
  alpha-D-glucosamine 1-phosphate + acetyl-CoA = N-acetyl-alpha-D-glucosamine 1-phosphate + CoA + H(+) [RHEA:13725]

Pathway: LPS lipid A biosynthesis (bacterial outer membrane biogenesis) in Buttiauxella brennerae ATCC 51605.
